Organism: Capra hircus. Proteins placed by automatic annotation (unreviewed entries).

Sub-pathway: acetoacetyl-CoA from succinyl-CoA
Step 1 of 1: 3-oxoacid CoA-transferase (EC 2.8.3.5). Genes: LOC108633171 (A0A452EC53), LOC102191520 (A0A452F9I0)
  a 3-oxo acid + succinyl-CoA = a 3-oxoacyl-CoA + succinate [RHEA:24564]
Step 1 of 1: 3-oxoacid CoA-transferase (EC 2.8.3.5). Genes: OXCT1 (A0A452EAK6)
  a 3-oxo acid + succinyl-CoA = a 3-oxoacyl-CoA + succinate [RHEA:24564]
  acetoacetate + succinyl-CoA = acetoacetyl-CoA + succinate [RHEA:25480]

Pathway: succinyl-CoA degradation (ketone metabolism) in Capra hircus.
